MapMan bin: Cell cycle organisation > cell cycle control > cyclin-dependent regulation > cyclin activities > cyclin (CYCH)
Species: Oryza sativa ssp. japonica
Database: MapMan bin assignment (PLAZA 5.0)
Identifier: 13.1.1.1.5
Parent bin: Cell cycle organisation > cell cycle control > cyclin-dependent regulation > cyclin activities

Genes assigned to this bin (1):
- LOC4334040 (cyclin-H1-1-like)
